Organism: Trinickia fusca. Proteins placed by automatic annotation (unreviewed entries).

Sub-pathway: glycolate from 2-phosphoglycolate
Step 1 of 1: phosphoglycolate phosphatase (EC 3.1.3.18). Genes: D7S89_23705 (A0A494WZI8)
  2-phosphoglycolate + H2O = glycolate + phosphate [RHEA:14369]

Pathway: glycolate biosynthesis (organic acid metabolism) in Trinickia fusca.
